MapMan bin: Solute transport > primary active transport > V-type ATPase complex > peripheral V1 subcomplex > subunit C
Species: Setaria italica
Database: MapMan bin assignment (PLAZA 5.0)
Identifier: 24.1.1.2.3
Parent bin: Solute transport > primary active transport > V-type ATPase complex > peripheral V1 subcomplex

Genes assigned to this bin (1):
- Seita.7G292300
